Organism: Roseibium alexandrii DFL-11. Proteins placed by automatic annotation (unreviewed entries).

Sub-pathway: cob(II)yrinate a,c-diamide from precorrin-2 (aerobic route)
Step 9 of 10: hydrogenobyrinic acid a,c-diamide synthase (glutamine-hydrolyzing) (EC 6.3.5.9). Genes: cobB (SADFL11_2808, A0A5E8H0J4)
  hydrogenobyrinate + 2 L-glutamine + 2 ATP + 2 H2O = hydrogenobyrinate a,c-diamide + 2 L-glutamate + 2 ADP + 2 phosphate + 2 H(+) [RHEA:12544]

Sub-pathway: cob(II)yrinate a,c-diamide from sirohydrochlorin (anaerobic route)
Step 6 of 10: cobalt-precorrin-5B (C(1))-methyltransferase (EC 2.1.1.195). Genes: cbiD (SADFL11_4120, A0A5E8H4F7)
  Co-precorrin-5B + S-adenosyl-L-methionine = Co-precorrin-6A + S-adenosyl-L-homocysteine [RHEA:26285]

Sub-pathway: adenosylcobalamin from cob(II)yrinate a,c-diamide
Step 2 of 7: corrinoid adenosyltransferase (EC 2.5.1.17). Genes: SADFL11_2819 (A0A5E8H0K3)
  2 cob(II)yrinate a,c diamide + reduced [electron-transfer flavoprotein] + 2 ATP = 2 adenosylcob(III)yrinate a,c-diamide + 2 triphosphate + oxidized [electron-transfer flavoprotein] + 3 H(+) [RHEA:11528]
  2 cob(II)alamin + reduced [electron-transfer flavoprotein] + 2 ATP = 2 adenosylcob(III)alamin + 2 triphosphate + oxidized [electron-transfer flavoprotein] + 3 H(+) [RHEA:28671]
Step 2 of 7: corrinoid adenosyltransferase (EC 2.5.1.17). Genes: SADFL11_414 (A0A5E8GW16)
  2 cob(II)alamin + reduced [electron-transfer flavoprotein] + 2 ATP = 2 adenosylcob(III)alamin + 2 triphosphate + oxidized [electron-transfer flavoprotein] + 3 H(+) [RHEA:28671]
  2 cob(II)yrinate a,c diamide + reduced [electron-transfer flavoprotein] + 2 ATP = 2 adenosylcob(III)yrinate a,c-diamide + 2 triphosphate + oxidized [electron-transfer flavoprotein] + 3 H(+) [RHEA:11528]
Step 5 of 7: adenosylcobinamide-phosphate guanylyltransferase (EC 2.7.7.62); adenosylcobinamide kinase (EC 2.7.1.156). Genes: SADFL11_1722 (A0A5E8GY53)
  adenosylcob(III)inamide phosphate + GTP + H(+) = adenosylcob(III)inamide-GDP + diphosphate [RHEA:22712]
  adenosylcob(III)inamide + ATP = adenosylcob(III)inamide phosphate + ADP + H(+) [RHEA:15769]
  adenosylcob(III)inamide + GTP = adenosylcob(III)inamide phosphate + GDP + H(+) [RHEA:15765]
Step 7 of 7: adenosylcobinamide-GDP ribazoletransferase (EC 2.7.8.26). Genes: cobS (SADFL11_2770, A0A5E8H2C8)
  alpha-ribazole 5'-phosphate + adenosylcob(III)inamide-GDP = adenosylcob(III)alamin 5'-phosphate + GMP + H(+) [RHEA:23560]
  alpha-ribazole + adenosylcob(III)inamide-GDP = adenosylcob(III)alamin + GMP + H(+) [RHEA:16049]

Not placed at a step:
Member: threonine-phosphate decarboxylase (EC 4.1.1.81). Genes: SADFL11_5171 (A0A5E8H723)
  O-phospho-L-threonine + H(+) = (R)-1-aminopropan-2-yl phosphate + CO2 [RHEA:11492]
Other members. Genes: SADFL11_801 (A0A5E8GUL3), SADFL11_1773 (A0A5E8GXK1), SADFL11_3275 (A0A5E8H1X7), cobD (SADFL11_3754, A0A5E8H317), cobQ (SADFL11_3814, A0A5E8H3N9), SADFL11_4204 (A0A5E8H453), SADFL11_4709 (A0A5E8H5G9), SADFL11_5280 (A0A5E8H648)

Pathway: adenosylcobalamin biosynthesis (cofactor biosynthesis) in Roseibium alexandrii DFL-11.
